Thymidylate biosynthesis in Cetobacterium somerae CS2105-BJ

Genome GCF_022430525.1 (Fusobacteriota); 3 of 7 orthologous groups present.

- NrdD, Anaerobic ribonucleoside-triphosphate reductase (COG1328; EC 1.1.98.6): MKD34_RS11035 (WP_240220360.1, 729 aa)
  a ribonucleoside 5'-triphosphate + formate + H(+) = a 2'-deoxyribonucleoside 5'-triphosphate + CO2 + H2O
- Dut, dUTP pyrophosphatase (dUTPase) (COG0756; EC 3.6.1.23): MKD34_RS02550 (WP_240219594.1, 146 aa)
  dUTP + H2O = dUMP + diphosphate + H(+)
- Tmk, Thymidylate kinase (COG0125; EC 2.7.4.9): MKD34_RS05325 (WP_240218585.1, 231 aa)
  dTMP + ATP = dTDP + ADP
Not found in this genome: Dcd (COG0717), Dut2 (COG4508), ThyA (COG0207), ThyX (COG1351)
